Organism: Marchantia polymorpha
Source: MapMan bin assignment (PLAZA 5.0)

Genes assigned to this bin (1):
- Mapoly0026s0085

MapMan bin: Protein biosynthesis > ribosome biogenesis > large ribosomal subunit (LSU) > LSU proteome > component RPL26
Identifier: 17.1.2.1.26
Parent bin: Protein biosynthesis > ribosome biogenesis > large ribosomal subunit (LSU) > LSU proteome
